Organism: Hyphomicrobium MC1, genome GCF_000253295.1 (Alphaproteobacteria); 4 of 4 orthologous groups of one pathway present.

- SerA, Phosphoglycerate dehydrogenase (COG0111; EC 1.1.1.95): HYPMC_RS23350 (WP_013948986.1, 387 aa)
- SerC, Phosphoserine aminotransferase (COG1932; EC 2.6.1.52): HYPMC_RS04755 (WP_013946670.1, 389 aa)
- SerB, Phosphoserine phosphatase (COG0560; EC 3.1.3.3): HYPMC_RS07985 (WP_244421000.1, 366 aa)
- GlyA, Glycine/serine hydroxymethyltransferase (COG0112; EC 2.1.2.1): HYPMC_RS12835 (WP_013948392.1, 434 aa)

Pathway or system: Serine biosynthesis.
